Pentose phosphate pathway in Jannaschia faecimaris

Class: Carbohydrate degradation. Proteins placed by automatic annotation (unreviewed entries).

Sub-pathway: D-ribose 5-phosphate from D-ribulose 5-phosphate (non-oxidative stage)
Step 1 of 1: ribose-5-phosphate isomerase (EC 5.3.1.6). Genes: rpiA (SAMN05444004_103261, A0A1H3N3F5)
  aldehydo-D-ribose 5-phosphate = D-ribulose 5-phosphate [RHEA:14657]

Sub-pathway: D-glyceraldehyde 3-phosphate and beta-D-fructose 6-phosphate from D-ribose 5-phosphate and D-xylulose 5-phosphate (non-oxidative stage)
Step 2 of 3: transaldolase (EC 2.2.1.2). Genes: tal (SAMN05444004_10315, A0A1H3MCJ0)
  D-sedoheptulose 7-phosphate + D-glyceraldehyde 3-phosphate = D-erythrose 4-phosphate + beta-D-fructose 6-phosphate [RHEA:17053]

Sub-pathway: D-ribulose 5-phosphate from D-glucose 6-phosphate (oxidative stage)
Step 1 of 3: glucose-6-phosphate dehydrogenase (NADP(+)) (EC 1.1.1.49); glucose-6-phosphate dehydrogenase [NAD(P)(+)] (EC 1.1.1.363). Genes: zwf (SAMN05444004_11255, A0A1H3SJJ9)
  D-glucose 6-phosphate + NADP(+) = 6-phospho-D-glucono-1,5-lactone + NADPH + H(+) [RHEA:15841]
Step 2 of 3: 6-phosphogluconolactonase (EC 3.1.1.31). Genes: pgl (SAMN05444004_11256, A0A1H3SIP5)
  6-phospho-D-glucono-1,5-lactone + H2O = 6-phospho-D-gluconate + H(+) [RHEA:12556]
Step 3 of 3: phosphogluconate dehydrogenase (NADP(+)-dependent, decarboxylating) (EC 1.1.1.44). Genes: SAMN05444004_107115 (A0A1H3R3G5)
  6-phospho-D-gluconate + NADP(+) = D-ribulose 5-phosphate + CO2 + NADPH [RHEA:10116]
